Scf00055.g5820 targets
Utricularia gibba, PlantRegMap

Method: promoter motif matches that lie in conserved elements or pass the FunTFBS conservation filter

Targets with a functional binding site (FunTFBS) (12):
Scf00001.g125 Scf00014.g2079 Scf00039.g4578 Scf00047.g5261 Scf00050.g5467 Scf00116.g9275 Scf00201.g12357 Scf00215.g12818 Scf00231.g13293 Scf00368.g16388 Scf00368.g16389 Scf00795.g21825

Targets with a motif in a conserved element (38):
Scf00001.g99, Scf00005.g997, Scf00006.g1188, Scf00019.g2704, Scf00028.g3624, Scf00029.g3714, Scf00035.g4281, Scf00036.g4295, Scf00036.g4323, Scf00039.g4555, Scf00052.g5594, Scf00052.g5595, Scf00057.g5969, Scf00058.g6040, Scf00107.g8793, Scf00111.g9026, Scf00112.g9077, Scf00124.g9652, Scf00132.g9971, Scf00151.g10675, Scf00160.g11052, Scf00187.g11898, Scf00200.g12325, Scf00212.g12748, Scf00217.g12885,
Scf00217.g12886, Scf00236.g13455, Scf00294.g14844, Scf00372.g16474, Scf00378.g16599, Scf00378.g16600, Scf00407.g17135, Scf00425.g17443, Scf00456.g17985, Scf00824.g22037, Scf00845.g22206, Scf00947.g22886, Scf01061.g23519
